Path2Models BMID000000140937: Biosynthesis of ansamycins
Organism: Phaeosphaeria nodorum (strain SN15 / ATCC MYA-4574 / FGSC 10173)
1 reaction and 2 genes.
The model assigns no subsystems; reactions are grouped by the KEGG pathway of their KEGG reaction, so a group may be only a fragment of its pathway. Arrows are two-way because the pipeline did not curate directions.

1. sedoheptulose-7-phosphate:D-glyceraldehyde-3-phosphate glycolaldehydetransferase (MNXR60191_i), EC 2.2.1.-, 2.2.1.1
   sedoheptulose 7-phosphate(2-) + 1-deoxy-1-imino-D-erythrose 4-phosphate ⇌ 3-amino-3-deoxy-D-fructose 6-phosphate + D-ribose 5-phosphate  (intracellular)
   Genes: SNOG_09852 or SNOG_10083

Genes: SNOG_09852, SNOG_10083